PpGpp biosynthesis in Vibrio marinisediminis

Class: Purine metabolism. Proteins placed by automatic annotation (unreviewed entries).

Sub-pathway: ppGpp from GDP
Step 1 of 1: guanosine-3',5'-bis(diphosphate) 3'-diphosphatase (EC 3.1.7.2). Genes: spoT (H2O73_10900, A0A7W2FRB8)
  guanosine 3',5'-bis(diphosphate) + H2O = GDP + diphosphate + H(+) [RHEA:14253]

Sub-pathway: ppGpp from GTP
Step 2 of 2: guanosine-5'-triphosphate,3'-diphosphate diphosphatase (EC 3.6.1.40). Genes: gppA (H2O73_17245, A0A7W2IV60)
  guanosine 3'-diphosphate 5'-triphosphate + H2O = guanosine 3',5'-bis(diphosphate) + phosphate + H(+) [RHEA:13073]
